A KEGG organism pathway
Organism: Acidothermus cellulolyticus (Prokaryotes > Bacteria > Actinomycetota > Acidothermus)
Derived from the reference map by orthology, which does not show that the pathway is active here.

Genes
Acel_1913: transcription-repair coupling factor [K03723; EC 5.6.2.4]
Acel_1109: Excinuclease ABC subunit A [K03701]
Acel_1106: Excinuclease ABC subunit B [K03702]
Acel_1110: Excinuclease ABC subunit C [K03703]
Acel_0375: ATP-dependent DNA helicase PcrA [K03657; EC 5.6.2.4]
Acel_1771: ATP-dependent DNA helicase, Rep family [K03657; EC 5.6.2.4]
Acel_1775: UvrD/REP helicase [K03657; EC 5.6.2.4]
Acel_1088: DNA polymerase I [K02335; EC 2.7.7.7]
Acel_0694: DNA ligase, NAD-dependent [K01972; EC 6.5.1.2]

This pathway is Nucleotide excision repair - Acidothermus cellulolyticus.
KEGG pathway ace03420
Class: Genetic Information Processing > Replication and repair
